Pathway: Carbon fixation pathways in prokaryotes - Achromobacter sp. B7
KEGG pathway achb00720
Organism: Achromobacter sp. B7 (Prokaryotes > Bacteria > Betaproteobacteria > Achromobacter)
Genes are placed on KEGG's reference pathway by orthology. The organism may not use every step.
Class: Metabolism > Energy metabolism

Carbon fixation is an important pathway for autotrophs living in various environments. Plants and cyanobacteria fix CO2 as organic compounds using solar energy mainly by the reductive pentose phosphate cycle (also called Calvin cycle, Calvin-Benson cycle, or Calvin-Benson-Bassham cycle). There are, at least, five additional carbon fixation pathways known to exist in autotrophic bacteria and archaea, which differ in reducing compounds, energy source, and oxygen sensitivity of enzymes. (i) The reductive citric acid cycle (Arnon-Buchanan cycle) is found in microaerophiles and anaerobes, such as green sulfur bacteria. In one complete turn of this cycle, four molecules of CO2 are fixed by the enzymes that are sensitive to oxygen, resulting in the production of one molecule of oxaloacetate, which is itself an intermediate of the cycle. (ii) The reductive acetyl-CoA pathway (Wood-Ljungdahl pathway) is found in strictly anaerobic bacteria and archaea (Proteobacteria, Planctomycetes, Spirochaetes, and Euryarchaeota), some of which are methane-forming. A bifunctional enzyme, carbon monoxide dehydrogenase/acetyl-CoA synthase, catalyzes the reactions from CO2 to CO and from CO2 to a methyl group, and then to generate acetyl-CoA. (iii) The 3-hydroxypropionate bicycle is found in some green non-sulphur bacteria of the family Chloroflexaceae. In one complete turn of this bicycle, three molecules of bicarbonate are converted into one molecule of pyruvate. In addition, this bicycle provides the secondary benefit of useful intermediates for biosynthesis: acetyl-CoA, glyoxylate, and succinyl-CoA. (iv) The hydroxypropionate-hydroxybutyrate cycle is found in aerobic Crenarchaeota, Acidianus, Metallosphaera, and Sulfolobales. Some of the intermediates and the carboxylation reactions are the same as in the 3-hydroxypropionate bicycle. One complete turn of this cycle generates two molecules of acetyl-CoA, one of which is reutilized in the the cycle and the other is removed for cell material biosynthesis. (v) The dicarboxylate-hydroxybutyrate cycle was named after its intermediates: succinate (a kind of dicarboxylate) and hydroxybutyrate. This cycle has been found only in Ignicoccus hospitals, a strictly anaerobic hyperthermophilic archaea. Recent genome study suggests that this cycle may exist in Desulfurococcales (to which Ignicoccus belongs) and Thermoproteales (a taxon close to the origin of archaea). The first half of the cycle, from acetyl-CoA to succinate-CoA, corresponds to the reductive citric acid cycle and the latter half of the cycle, from succinate-CoA to two molecules of acetyl-CoA, corresponds to the hydroxypropionate-hydroxybutyrate cycle.

## Phosphate acetyltransferase-acetate kinase pathway, acetyl-CoA => acetate (module M00579, complete in this genome)
(1) Acetyl-CoA <=> Acetyl phosphate. Acetyl-CoA + Orthophosphate <=> CoA + Acetyl phosphate (R00230, EC 2.3.1.8). Catalysed by phosphate acetyltransferase: DVB37_11050, DVB37_21605.
(2) Acetyl phosphate <=> Acetate. ATP + Acetate <=> ADP + Acetyl phosphate (R00315, EC 2.7.2.1). Catalysed by acetate kinase: DVB37_21610.

## Reductive citrate cycle (Arnon-Buchanan cycle) (module M00173, partly present)
(1) Acetyl-CoA => Pyruvate. Reaction R01196 or R10866. No gene is listed for this step.
(2) Pyruvate => Phosphoenolpyruvate. ATP + Pyruvate + H2O <=> AMP + Phosphoenolpyruvate + Orthophosphate (R00199, EC 2.7.9.2). Catalysed by pyruvate, water dikinase: DVB37_10815.
(3) Phosphoenolpyruvate => Oxaloacetate. Orthophosphate + Oxaloacetate <=> H2O + Phosphoenolpyruvate + CO2 (R00345, EC 4.1.1.31). Catalysed by phosphoenolpyruvate carboxylase: DVB37_25580.
(4) Oxaloacetate => (S)-Malate. (S)-Malate + NAD+ <=> Oxaloacetate + NADH + H+ (R00342, EC 1.1.1.37). Catalysed by malate dehydrogenase: DVB37_06375.
(5) (S)-Malate <=> Fumarate. (S)-Malate <=> Fumarate + H2O (R01082, EC 4.2.1.2). Catalysed by fumarate hydratase, class I: DVB37_03905; fumarate hydratase, class II: fumC (DVB37_04075).
(6) Fumarate <=> Succinate. Quinone + Succinate <=> Hydroquinone + Fumarate (R02164, EC 1.3.5.1). Catalysed by succinate dehydrogenase flavoprotein subunit: DVB37_06395; succinate dehydrogenase iron-sulfur subunit: DVB37_06400; succinate dehydrogenase cytochrome b subunit: sdhC (DVB37_06385); succinate dehydrogenase membrane anchor subunit: sdhD (DVB37_06390).
(7) Succinate => Succinyl-CoA. ATP + Succinate + CoA <=> ADP + Orthophosphate + Succinyl-CoA (R00405, EC 6.2.1.5). Catalysed by succinyl-CoA synthetase alpha subunit: DVB37_07485; succinyl-CoA synthetase beta subunit: DVB37_07480.
(8) Succinyl-CoA => 2-Oxoglutarate. Reaction R01197. No gene is listed for this step.
(9) 2-Oxoglutarate => Isocitrate. Isocitrate + NADP+ <=> 2-Oxoglutarate + CO2 + NADPH + H+ (R00267, EC 1.1.1.42). Catalysed by isocitrate dehydrogenase: DVB37_04915, DVB37_14160.
(10) Isocitrate => cis-Aconitate. Isocitrate <=> cis-Aconitate + H2O (R01900, EC 4.2.1.3). Catalysed by aconitate hydratase: acnA (DVB37_17920), acnA (DVB37_22465); aconitate hydratase 2 / 2-methylisocitrate dehydratase: acnB (DVB37_17875).
(11) cis-Aconitate => Citrate. Citrate <=> cis-Aconitate + H2O (R01325, EC 4.2.1.3). Catalysed by aconitate hydratase: acnA; aconitate hydratase 2 / 2-methylisocitrate dehydratase: acnB.
(12) Citrate => (3S)-Citryl-CoA. Reaction R01322. No gene is listed for this step.
(13) (3S)-Citryl-CoA => Oxaloacetate + Acetyl-CoA. Reaction R00354. No gene is listed for this step.

## Further reactions
- Acetyl-CoA => Malonyl-CoA. ATP + Acetyl-CoA + HCO3- <=> ADP + Orthophosphate + Malonyl-CoA (R00742, EC 6.4.1.2). Catalysed by acetyl-CoA carboxylase, biotin carboxylase subunit: accC (DVB37_02630), DVB37_15755; acetyl-CoA carboxylase carboxyl transferase subunit alpha: DVB37_18450; acetyl-CoA carboxylase carboxyl transferase subunit beta: DVB37_05905; acetyl-CoA carboxylase biotin carboxyl carrier protein: DVB37_02625, DVB37_15750.
- 2-Methylfumaryl-CoA <=> 3-Methylfumaryl-CoA (R09283, EC 5.4.1.3). Catalysed by 2-methylfumaryl-CoA isomerase: DVB37_15020.
- Acetoacetyl-CoA => Acetyl-CoA. 2 Acetyl-CoA <=> CoA + Acetoacetyl-CoA (R00238, EC 2.3.1.9). Catalysed by acetyl-CoA C-acetyltransferase: DVB37_00515, DVB37_15025, DVB37_17820, DVB37_18235.
- 10-Formyltetrahydrofolate => 5,10-Methenyltetrahydrofolate. 5,10-Methenyltetrahydrofolate + H2O <=> 10-Formyltetrahydrofolate + H+ (R01655, EC 3.5.4.9). Catalysed by methylenetetrahydrofolate dehydrogenase (NADP+) / methenyltetrahydrofolate cyclohydrolase: folD (DVB37_10280).
- 5,10-Methenyltetrahydrofolate => 5,10-Methylenetetrahydrofolate. 5,10-Methylenetetrahydrofolate + NADP+ <=> 5,10-Methenyltetrahydrofolate + NADPH (R01220, EC 1.5.1.5). Catalysed by methylenetetrahydrofolate dehydrogenase (NADP+) / methenyltetrahydrofolate cyclohydrolase: folD.
- 5,10-Methylenetetrahydrofolate => 5-Methyltetrahydrofolate. 5-Methyltetrahydrofolate + NAD+ <=> 5,10-Methylenetetrahydrofolate + NADH + H+ (R07168, EC 1.5.1.54). Catalysed by methylenetetrahydrofolate reductase (NADH): metF (DVB37_26855).
- Acetate => Acetyl-CoA. ATP + Acetate + CoA <=> AMP + Diphosphate + Acetyl-CoA (R00235, EC 6.2.1.1). Catalysed by acetyl-CoA synthetase: acs (DVB37_06150), DVB37_09550, acs (DVB37_21175).

## Modules complete in this genome
- Phosphate acetyltransferase-acetate kinase pathway, acetyl-CoA => acetate (M00579)
